A KEGG organism pathway
Organism: Cryptotermes secundus (drywood termite) (Eukaryotes > Animals > Insects > other Insecta)
Projected from a reference pathway through KEGG orthologs, so not all of it need apply to this organism.

Reaction sequence 1:
1. Pantothenate => D-4'-Phosphopantothenate. ATP + Pantothenate <=> ADP + D-4'-Phosphopantothenate (R03018, EC 2.7.1.33). Catalysed by type II pantothenate kinase: fbl (111865722).
2. D-4'-Phosphopantothenate => (R)-4'-Phosphopantothenoyl-L-cysteine. ATP + D-4'-Phosphopantothenate + L-Cysteine <=> AMP + Diphosphate + (R)-4'-Phosphopantothenoyl-L-cysteine (R04230, EC 6.3.2.51). Catalysed by phosphopantothenate---cysteine ligase (ATP): Ppcs (111871309).
3. (R)-4'-Phosphopantothenoyl-L-cysteine => Pantetheine 4'-phosphate. (R)-4'-Phosphopantothenoyl-L-cysteine <=> Pantetheine 4'-phosphate + CO2 (R03269, EC 4.1.1.36). Catalysed by phosphopantothenoylcysteine decarboxylase: Ppcdc (111866278).
4. Pantetheine 4'-phosphate <=> Dephospho-CoA. ATP + Pantetheine 4'-phosphate <=> Diphosphate + Dephospho-CoA (R03035, EC 2.7.7.3). Catalysed by phosphopantetheine adenylyltransferase / dephospho-CoA kinase: Ppat-Dpck (111862971).
5. Dephospho-CoA => CoA. ATP + Dephospho-CoA <=> ADP + CoA (R00130, EC 2.7.1.24). Catalysed by phosphopantetheine adenylyltransferase / dephospho-CoA kinase: Ppat-Dpck.

Reaction sequence 2:
1. Uracil <=> 5,6-Dihydrouracil. 5,6-Dihydrouracil + NADP+ <=> Uracil + NADPH + H+ (R00978, EC 1.3.1.2). Catalysed by dihydropyrimidine dehydrogenase (NADP+): su(r) (111869516).
2. 5,6-Dihydrouracil => 3-Ureidopropionate. 5,6-Dihydrouracil + H2O <=> 3-Ureidopropionate (R02269, EC 3.5.2.2). Catalysed by dihydropyrimidinase: CRMP (111869022).
3. 3-Ureidopropionate => beta-Alanine. 3-Ureidopropionate + H2O <=> beta-Alanine + CO2 + Ammonia (R00905, EC 3.5.1.6). Catalysed by beta-ureidopropionase: 111862983, 111870484.
4. New starting compound: Thymine => (R)-5,6-Dihydrothymine. (R)-5,6-Dihydrothymine + NADP+ <=> Thymine + NADPH + H+ (R01415, EC 1.3.1.2). Catalysed by dihydropyrimidine dehydrogenase (NADP+): su(r).
5. (R)-5,6-Dihydrothymine => (R)-3-Ureidoisobutyrate. (R)-5,6-Dihydrothymine + H2O <=> (R)-3-Ureidoisobutyrate (R03055, EC 3.5.2.2). Catalysed by dihydropyrimidinase: CRMP.
6. (R)-3-Ureidoisobutyrate => (R)-3-Amino-2-methylpropanoate. (R)-3-Ureidoisobutyrate + H2O <=> (R)-3-Amino-2-methylpropanoate + CO2 + Ammonia (R04666, EC 3.5.1.6). Catalysed by beta-ureidopropionase: 111862983, 111870484.

Further reactions:
- L-Valine <=> 3-Methyl-2-oxobutanoic acid. L-Valine + 2-Oxoglutarate <=> 3-Methyl-2-oxobutanoic acid + L-Glutamate (R01214, EC 2.6.1.42). Catalysed by branched-chain amino acid aminotransferase: Bcat (111871012).
- L-Aspartate => beta-Alanine. L-Aspartate <=> beta-Alanine + CO2 (R00489, EC 4.1.1.11). Catalysed by sulfinoalanine decarboxylase / aspartate 1-decarboxylase: 111864430, 111867052, black (111875088).
- 3-Aminopropanal => beta-Alanine. 3-Aminopropanal + NAD+ + H2O <=> beta-Alanine + NADH + H+ (R00904, EC 1.2.1.3). Catalysed by aldehyde dehydrogenase (NAD+): 111869767, 111870178, 111870181, 111870183, Aldh (111871324).
- Pantetheine => Pantetheine 4'-phosphate. ATP + Pantetheine <=> ADP + Pantetheine 4'-phosphate (R02971, EC 2.7.1.33). Catalysed by type II pantothenate kinase: fbl.
- N-((R)-Pantothenoyl)-L-cysteine => (R)-4'-Phosphopantothenoyl-L-cysteine. ATP + N-((R)-Pantothenoyl)-L-cysteine <=> ADP + (R)-4'-Phosphopantothenoyl-L-cysteine (R04391, EC 2.7.1.33). Catalysed by type II pantothenate kinase: fbl.

The pathway described above: Pantothenate and CoA biosynthesis - Cryptotermes secundus (drywood termite)
KEGG pathway csec00770
Class: Metabolism > Metabolism of cofactors and vitamins

Modules complete in this genome:
- Pyrimidine degradation, uracil => beta-alanine, thymine => 3-aminoisobutanoate (M00046)
- Coenzyme A biosynthesis, pantothenate => CoA (M00120)
